# RNA biosynthesis > RNA polymerase II-dependent transcription > transcription co-activation > SAGA complex > SPT recruitment module > component SPT3/TAF13

Organism: Cardamine hirsuta
Source: MapMan bin assignment (PLAZA 5.0)

Genes assigned to this bin (1):
- CARHR001960

Identifier: 15.3.4.3.3.5
Parent bin: RNA biosynthesis > RNA polymerase II-dependent transcription > transcription co-activation > SAGA complex > SPT recruitment module
